# Ether lipid metabolism - Yersinia enterocolitica FORC_002
KEGG pathway yef00565
Organism: Yersinia enterocolitica FORC_002 (Prokaryotes > Bacteria > Enterobacteria > Yersinia)
Derived from the reference map by orthology, which does not show that the pathway is active here.
Class: Metabolism > Lipid metabolism

## Reactions
* O-1-Alk-1-enyl-2-acyl-sn-glycero-3-phosphoethanolamine => 1-(1-Alkenyl)-sn-glycero-3-phosphoethanolamine. O-1-Alk-1-enyl-2-acyl-sn-glycero-3-phosphoethanolamine + H2O <=> 1-(1-Alkenyl)-sn-glycero-3-phosphoethanolamine + Carboxylate (R07379, EC 3.1.1.4). Catalysed by phospholipase A1/A2: FORC2_3898.
* 1-Radyl-2-acyl-sn-glycero-3-phosphocholine => 1-Organyl-2-lyso-sn-glycero-3-phosphocholine. 1-Radyl-2-acyl-sn-glycero-3-phosphocholine + H2O <=> 1-Organyl-2-lyso-sn-glycero-3-phosphocholine + Carboxylate (R07387, EC 3.1.1.4). Catalysed by phospholipase A1/A2: FORC2_3898.

## Compounds on the reference map, across all species
sn-Glycero-3-phosphocholine; Plasmenylcholine; sn-Glycero-3-phosphoethanolamine; 2-Acetyl-1-alkyl-sn-glycero-3-phosphate; 1-Alkyl-sn-glycerol; 1-Alkyl-2-acylglycerol; Acylglycerone phosphate; 1-Alkenyl-2-acylglycerol; O-Alkylglycerone phosphate; 1-Alkyl-2-acetyl-sn-glycerol; 1-Alkyl-sn-glycero-3-phosphate; 1-Organyl-2-lyso-sn-glycero-3-phosphocholine; 1-O-Alkyl-2-acetyl-3-acyl-sn-glycerol; 1-Alkyl-2-acylglycerophosphoethanolamine; 1-(1-Alkenyl)-sn-glycero-3-phosphocholine; 2-Acetyl-1-alkyl-sn-glycero-3-phosphocholine; 1-(1-Alkenyl)-sn-glycero-3-phosphoethanolamine; O-1-Alk-1-enyl-2-acyl-sn-glycero-3-phosphoethanolamine; 1-Radyl-2-acyl-sn-glycero-3-phosphocholine; 2-Acyl-1-alkyl-sn-glycero-3-phosphate; 1-(1-Alkenyl)-sn-glycerol; 1-(1-Alkenyl)-sn-glycero-3-phosphate; 2-Acyl-1-(1-alkenyl)-sn-glycero-3-phosphate; Seminolipid; Galactosyl-1-alkyl-2-acylglycerol

## Related pathways
* Glycerophospholipid metabolism
